Organism: Nocardioides gansuensis. Proteins placed by automatic annotation (unreviewed entries).

Member: glucosamine-1-phosphate N-acetyltransferase (EC 2.3.1.157); UDP-N-acetylglucosamine diphosphorylase (EC 2.7.7.23). Genes: glmU (DDE18_17330, A0A2T8F7P2)
  alpha-D-glucosamine 1-phosphate + acetyl-CoA = N-acetyl-alpha-D-glucosamine 1-phosphate + CoA + H(+) [RHEA:13725]
  N-acetyl-alpha-D-glucosamine 1-phosphate + UTP + H(+) = UDP-N-acetyl-alpha-D-glucosamine + diphosphate [RHEA:13509]

Pathway: LPS lipid A biosynthesis (bacterial outer membrane biogenesis) in Nocardioides gansuensis.
